Organism: Proteus mirabilis HI4320, genome GCF_000069965.1 (Gammaproteobacteria); 8 of 8 orthologous groups of one pathway present.

- Zwf, Glucose-6-phosphate dehydrogenase (COG0364; EC 1.1.1.49): PMI_RS05585 (WP_004242768.1, 491 aa)
- Pgl, 6-phosphogluconolactonase (COG0363; EC 3.1.1.31): PMI_RS02275 (WP_004247451.1, 268 aa)
- Gnd, 6-phosphogluconate dehydrogenase (COG0362; EC 1.1.1.44): PMI_RS03225 (WP_004244519.1, 468 aa)
- Rpe, Ribulose-5-phosphate 3-epimerase (COG0036; EC 5.1.3.1): PMI_RS14990 (WP_004246629.1, 224 aa)
- RpiA, Ribose 5-phosphate isomerase A (COG0120; EC 5.3.1.6): PMI_RS10020 (WP_004244058.1, 218 aa)
- RpiB, Ribose 5-phosphate isomerase B (COG0698; EC 5.3.1.6): PMI_RS12505 (WP_004249279.1, 158 aa)
- TktA, Transketolase (COG0021; EC 2.2.1.1): PMI_RS01165 (WP_004244955.1, 664 aa)
- TalB, Transaldolase (COG0176; EC 2.2.1.2): PMI_RS00030 (WP_004248961.1, 317 aa), PMI_RS13110 (WP_012368459.1, 220 aa)

Pathway or system: Pentose phosphate pathway.
